L-kynurenine degradation in Algoriphagus boritolerans DSM 17298 = JCM 18970

Class: Amino-acid degradation. Proteins placed by automatic annotation (unreviewed entries).

Sub-pathway: L-alanine and anthranilate from L-kynurenine
Step 1 of 1: kynureninase (EC 3.7.1.3). Genes: kynU (SAMN03080598_02626, A0A1H5XRY6)
  3-hydroxy-L-kynurenine + H2O = 3-hydroxyanthranilate + L-alanine + H(+) [RHEA:25143]
  L-kynurenine + H2O = anthranilate + L-alanine + H(+) [RHEA:16813]
